Pathway: Terpenoid backbone biosynthesis - Candidatus Blochmannia ocreatus (nom. nud.)
KEGG pathway bocr00900
Organism: Candidatus Blochmannia ocreatus (nom. nud.) (Prokaryotes > Bacteria > Enterobacteria > Blochmanniella)
Derived from the reference map by orthology, which does not show that the pathway is active here.
Class: Metabolism > Metabolism of terpenoids and polyketides

Terpenoids, also known as isoprenoids, are a large class of natural products consisting of isoprene (C5) units. There are two biosynthetic pathways, the mevalonate pathway and the non-mevalonate pathway or the MEP/DOXP pathway, for the terpenoid building blocks: isopentenyl diphosphate (IPP) and dimethylallyl diphosphate (DMAPP). The action of prenyltransferases then generates higher-order building blocks: geranyl diphosphate (GPP), farsenyl diphosphate (FPP), and geranylgeranyl diphosphate (GGPP), which are the precursors of monoterpenoids (C10), sesquiterpenoids (C15), and diterpenoids (C20), respectively. Condensation of these building blocks gives rise to the precursors of sterols (C30) and carotenoids (C40). The MEP/DOXP pathway is absent in higher animals and fungi, but in green plants the MEP/DOXP and mevalonate pathways co-exist in separate cellular compartments. The MEP/DOXP pathway, operating in the plastids, is responsible for the formation of essential oil monoterpenes and linalyl acetate, some sesquiterpenes, diterpenes, and carotenoids and phytol. The mevalonate pathway, operating in the cytosol, gives rise to triterpenes, sterols, and most sesquiterpenes.

[C5 isoprenoid biosynthesis, non-mevalonate pathway (module M00096, partly present)]
1. D-Glyceraldehyde 3-phosphate + Pyruvate <=> 1-Deoxy-D-xylulose 5-phosphate. Pyruvate + D-Glyceraldehyde 3-phosphate <=> 1-Deoxy-D-xylulose 5-phosphate + CO2 (R05636, EC 2.2.1.7). Catalysed by 1-deoxy-D-xylulose-5-phosphate synthase: dxs (M9405_01095).
2. 1-Deoxy-D-xylulose 5-phosphate => 2-C-Methyl-D-erythritol 4-phosphate. 2-C-Methyl-D-erythritol 4-phosphate + NADP+ <=> 1-Deoxy-D-xylulose 5-phosphate + NADPH + H+ (R05688, EC 1.1.1.267). Catalysed by 1-deoxy-D-xylulose-5-phosphate reductoisomerase: ispC (M9405_01280).
3. 2-C-Methyl-D-erythritol 4-phosphate => 4-(Cytidine 5'-diphospho)-2-C-methyl-D-erythritol. 2-C-Methyl-D-erythritol 4-phosphate + CTP <=> 4-(Cytidine 5'-diphospho)-2-C-methyl-D-erythritol + Diphosphate (R05633, EC 2.7.7.60). Catalysed by 2-C-methyl-D-erythritol 4-phosphate cytidylyltransferase: ispD (M9405_00740).
4. 4-(Cytidine 5'-diphospho)-2-C-methyl-D-erythritol => 2-Phospho-4-(cytidine 5'-diphospho)-2-C-methyl-D-erythritol. 4-(Cytidine 5'-diphospho)-2-C-methyl-D-erythritol + ATP <=> 2-Phospho-4-(cytidine 5'-diphospho)-2-C-methyl-D-erythritol + ADP (R05634, EC 2.7.1.148). Catalysed by 4-diphosphocytidyl-2-C-methyl-D-erythritol kinase: ispE (M9405_01660).
5. 2-Phospho-4-(cytidine 5'-diphospho)-2-C-methyl-D-erythritol => 2-C-Methyl-D-erythritol 2,4-cyclodiphosphate. 2-Phospho-4-(cytidine 5'-diphospho)-2-C-methyl-D-erythritol <=> 2-C-Methyl-D-erythritol 2,4-cyclodiphosphate + CMP (R05637, EC 4.6.1.12). Catalysed by 2-C-methyl-D-erythritol 2,4-cyclodiphosphate synthase: ispF (M9405_00745).
6. 2-C-Methyl-D-erythritol 2,4-cyclodiphosphate => 1-Hydroxy-2-methyl-2-butenyl 4-diphosphate. 2-C-Methyl-D-erythritol 2,4-cyclodiphosphate + 2 Reduced ferredoxin <=> 1-Hydroxy-2-methyl-2-butenyl 4-diphosphate + H2O + 2 Oxidized ferredoxin (R08689, EC 1.17.7.1). Catalysed by (E)-4-hydroxy-3-methylbut-2-enyl-diphosphate synthase: ispG (M9405_02590). Alternatively: 1-Hydroxy-2-methyl-2-butenyl 4-diphosphate + H2O + Oxidized flavodoxin <=> 2-C-Methyl-D-erythritol 2,4-cyclodiphosphate + Reduced flavodoxin (R10859, EC 1.17.7.3). Catalysed by (E)-4-hydroxy-3-methylbut-2-enyl-diphosphate synthase: ispG.
7. 1-Hydroxy-2-methyl-2-butenyl 4-diphosphate => Isopentenyl diphosphate. 1-Hydroxy-2-methyl-2-butenyl 4-diphosphate + 2 Reduced ferredoxin + 2 H+ <=> Isopentenyl diphosphate + 2 Oxidized ferredoxin + H2O (R05884, EC 1.17.7.4). Catalysed by 4-hydroxy-3-methylbut-2-en-1-yl diphosphate reductase: ispH (M9405_00500).
8. Isopentenyl diphosphate <=> Dimethylallyl diphosphate. Reaction R01123. No gene is listed for this step.

[Further reactions]
- trans-Anhydromevalonate 5-phosphate => Isopentenyl phosphate. trans-Anhydromevalonate 5-phosphate <=> Isopentenyl phosphate + CO2 (R12895, EC 4.1.1.126). Catalysed by flavin prenyltransferase: M9405_01800.
- 1-Hydroxy-2-methyl-2-butenyl 4-diphosphate => Dimethylallyl diphosphate. Dimethylallyl diphosphate + 2 Oxidized ferredoxin + H2O <=> 1-Hydroxy-2-methyl-2-butenyl 4-diphosphate + 2 Reduced ferredoxin + 2 H+ (R08210, EC 1.17.7.4). Catalysed by 4-hydroxy-3-methylbut-2-en-1-yl diphosphate reductase: ispH.
- trans,trans-Farnesyl diphosphate => di-trans,poly-cis-Undecaprenyl diphosphate. trans,trans-Farnesyl diphosphate + 8 Isopentenyl diphosphate <=> di-trans,poly-cis-Undecaprenyl diphosphate + 8 Diphosphate (R06447, EC 2.5.1.31). Catalysed by undecaprenyl diphosphate synthase: uppS (M9405_01285).
- trans,trans-Farnesyl diphosphate => all-trans-Octaprenyl diphosphate. trans,trans-Farnesyl diphosphate + 5 Isopentenyl diphosphate <=> all-trans-Octaprenyl diphosphate + 5 Diphosphate (R09248, EC 2.5.1.90). Catalysed by octaprenyl-diphosphate synthase: ispB (M9405_00355).

[Compounds on the reference map, across all species]
Pyruvate; Acetyl-CoA; D-Glyceraldehyde 3-phosphate; Isopentenyl diphosphate; Dimethylallyl diphosphate; Acetoacetyl-CoA; Geranyl diphosphate; Geranylgeranyl diphosphate; (S)-3-Hydroxy-3-methylglutaryl-CoA; (R)-Mevalonate; trans,trans-Farnesyl diphosphate; (R)-5-Phosphomevalonate; (2E,6E)-Farnesol; (R)-5-Diphosphomevalonate; all-trans-Hexaprenyl diphosphate; cis-1,4-Polyisoprene; 2-trans,6-trans-Farnesal; all-trans-Nonaprenyl diphosphate; all-trans-Octaprenyl diphosphate; all-trans-Heptaprenyl diphosphate; Protein C-terminal S-farnesyl-L-cysteine; di-trans,poly-cis-Undecaprenyl diphosphate; Protein C-terminal S-farnesyl-L-cysteine methyl ester; Phytyl diphosphate; ditrans,polycis-Polyprenyl diphosphate; Polyprenol; 2-C-Methyl-D-erythritol 4-phosphate; 4-(Cytidine 5'-diphospho)-2-C-methyl-D-erythritol; 2-Phospho-4-(cytidine 5'-diphospho)-2-C-methyl-D-erythritol; 1-Deoxy-D-xylulose 5-phosphate; 2-C-Methyl-D-erythritol 2,4-cyclodiphosphate; 1-Hydroxy-2-methyl-2-butenyl 4-diphosphate; Isoprene; 2-cis,6-trans-Farnesyl diphosphate; all-trans-Decaprenyl diphosphate; trans,octacis-Decaprenyl diphosphate; Farnesylcysteine; 2-cis,6-cis-Farnesyl diphosphate; tritrans,heptacis-Undecaprenyl diphosphate; trans,polycis-Polyprenyl diphosphate; S-Farnesyl protein; trans,trans-Farnesyl phosphate; Isopentenyl phosphate; (R)-Mevalonate 3-phosphate; (R)-Mevalonate 3,5-bisphosphate; trans-Anhydromevalonate 5-phosphate

[Related pathways]
- Glycolysis / Gluconeogenesis; Ubiquinone and other terpenoid-quinone biosynthesis; Cysteine and methionine metabolism
